A KEGG organism pathway
Organism: Amylibacter sp. IMCC11727 (Prokaryotes > Bacteria > Alphaproteobacteria > Amylibacter)
The steps and any description are KEGG's general ones. This genome's genes are matched to them by orthology.
Only part of this genome's gene assignments is listed here.

[Reaction sequence 1 (genes listed for only part of it)]
(1) Malonyl-[acyl-carrier protein] => Malonyl-[acp] methyl ester. Reaction R09543.
(2) Malonyl-[acp] methyl ester => 3-Ketoglutaryl-[acp] methyl ester. Malonyl-[acp] methyl ester + Malonyl-[acyl-carrier protein] <=> 3-Ketoglutaryl-[acp] methyl ester + CO2 + Acyl-carrier protein (R10115, EC 2.3.1.179, 2.3.1.41). Catalysed by 3-oxoacyl-[acyl-carrier-protein] synthase I: fabB (QBD29_15810); 3-oxoacyl-[acyl-carrier-protein] synthase II: fabF (QBD29_12080).
(3) 3-Ketoglutaryl-[acp] methyl ester => 3-Hydroxyglutaryl-[acp] methyl ester. 3-Ketoglutaryl-[acp] methyl ester + NADPH + H+ <=> 3-Hydroxyglutaryl-[acp] methyl ester + NADP+ (R10116, EC 1.1.1.100). Catalysed by 3-oxoacyl-[acyl-carrier protein] reductase: QBD29_08315.
(4) 3-Hydroxyglutaryl-[acp] methyl ester => Enoylglutaryl-[acp] methyl ester. 3-Hydroxyglutaryl-[acp] methyl ester <=> Enoylglutaryl-[acp] methyl ester + H2O (R10117, EC 4.2.1.59). Catalysed by 3-hydroxyacyl-[acyl-carrier-protein] dehydratase: fabZ (QBD29_11245).
(5) Enoylglutaryl-[acp] methyl ester => Glutaryl-[acp] methyl ester. Enoylglutaryl-[acp] methyl ester + NADPH + H+ <=> Glutaryl-[acp] methyl ester + NADP+ (R10118, EC 1.3.1.10). Catalysed by enoyl-[acyl-carrier protein] reductase I: fabI (QBD29_05770), QBD29_15815.
(6) Glutaryl-[acp] methyl ester => 3-Ketopimeloyl-[acp] methyl ester. Glutaryl-[acp] methyl ester + Malonyl-[acyl-carrier protein] <=> 3-Ketopimeloyl-[acp] methyl ester + CO2 + Acyl-carrier protein (R10119, EC 2.3.1.179, 2.3.1.41). Catalysed by 3-oxoacyl-[acyl-carrier-protein] synthase I: fabB; 3-oxoacyl-[acyl-carrier-protein] synthase II: fabF.
(7) 3-Ketopimeloyl-[acp] methyl ester => 3-Hydroxypimeloyl-[acp] methyl ester. 3-Ketopimeloyl-[acp] methyl ester + NADPH + H+ <=> 3-Hydroxypimeloyl-[acp] methyl ester + NADP+ (R10120, EC 1.1.1.100). Catalysed by 3-oxoacyl-[acyl-carrier protein] reductase: QBD29_08315.
(8) 3-Hydroxypimeloyl-[acp] methyl ester => Enoylpimeloyl-[acp] methyl ester. 3-Hydroxypimeloyl-[acp] methyl ester <=> Enoylpimeloyl-[acp] methyl ester + H2O (R10121, EC 4.2.1.59). Catalysed by 3-hydroxyacyl-[acyl-carrier-protein] dehydratase: fabZ.
(9) Enoylpimeloyl-[acp] methyl ester => Pimeloyl-[acyl-carrier protein] methyl ester. Enoylpimeloyl-[acp] methyl ester + NADPH + H+ <=> Pimeloyl-[acyl-carrier protein] methyl ester + NADP+ (R10122, EC 1.3.1.10). Catalysed by enoyl-[acyl-carrier protein] reductase I: fabI, QBD29_15815.
(10) Pimeloyl-[acyl-carrier protein] methyl ester => Pimeloyl-[acyl-carrier protein]. Reaction R09725.

[Further reactions]
Biotin sulfoxide => Biotin. Biotin sulfoxide + NADPH + H+ <=> Biotin + NADP+ + H2O (R10127, EC 1.-.-.-). Catalysed by biotin/methionine sulfoxide reductase: QBD29_06450.

The pathway described above: Biotin metabolism - Amylibacter sp. IMCC11727
KEGG pathway amyl00780
Class: Metabolism > Metabolism of cofactors and vitamins
